Pathway: Glycine, serine and threonine metabolism - Vitis riparia (riverbank grape)
KEGG pathway vri00260
Organism: Vitis riparia (riverbank grape) (Eukaryotes > Plants > Eudicots > Grape family)
Genes are placed on KEGG's reference pathway by orthology. The organism may not use every step.
Class: Metabolism > Amino acid metabolism

Threonine biosynthesis, aspartate => homoserine => threonine (module M00018, complete in this genome):
Step 1: L-Aspartate => 4-Phospho-L-aspartate. ATP + L-Aspartate <=> ADP + 4-Phospho-L-aspartate (R00480, EC 2.7.2.4). Catalysed by aspartate kinase: 117919964, 117930862; bifunctional aspartokinase / homoserine dehydrogenase 1: 117906853, 117907174.
Step 2: 4-Phospho-L-aspartate => L-Aspartate 4-semialdehyde. L-Aspartate 4-semialdehyde + Orthophosphate + NADP+ <=> 4-Phospho-L-aspartate + NADPH + H+ (R02291, EC 1.2.1.11). Catalysed by aspartate-semialdehyde dehydrogenase: 117924137.
Step 3: L-Aspartate 4-semialdehyde <=> L-Homoserine. L-Homoserine + NAD+ <=> L-Aspartate 4-semialdehyde + NADH + H+ (R01773, EC 1.1.1.3). Catalysed by bifunctional aspartokinase / homoserine dehydrogenase 1: 117906853, 117907174. Alternatively: L-Homoserine + NADP+ <=> L-Aspartate 4-semialdehyde + NADPH + H+ (R01775, EC 1.1.1.3). Catalysed by bifunctional aspartokinase / homoserine dehydrogenase 1: 117906853, 117907174.
Step 4: L-Homoserine => O-Phospho-L-homoserine. ATP + L-Homoserine <=> ADP + O-Phospho-L-homoserine (R01771, EC 2.7.1.39). Catalysed by homoserine kinase: 117924995.
Step 5: O-Phospho-L-homoserine => L-Threonine. O-Phospho-L-homoserine + H2O <=> L-Threonine + Orthophosphate (R01466, EC 4.2.3.1). Catalysed by threonine synthase: 117913081, 117925059.

Serine biosynthesis, glycerate-3P => serine (module M00020, complete in this genome):
Step 1: 3-Phospho-D-glycerate <=> 3-Phosphonooxypyruvate. 3-Phospho-D-glycerate + NAD+ <=> 3-Phosphonooxypyruvate + NADH + H+ (R01513, EC 1.1.1.95). Catalysed by D-3-phosphoglycerate dehydrogenase / 2-oxoglutarate reductase: 117906119, 117911364, 117922268.
Step 2: 3-Phosphonooxypyruvate <=> O-Phospho-L-serine. O-Phospho-L-serine + 2-Oxoglutarate <=> 3-Phosphonooxypyruvate + L-Glutamate (R04173, EC 2.6.1.52). Catalysed by phosphoserine aminotransferase: 117913155.
Step 3: O-Phospho-L-serine => L-Serine. O-Phospho-L-serine + H2O <=> L-Serine + Orthophosphate (R00582, EC 3.1.3.3). Catalysed by phosphoserine phosphatase: 117934455.

Betaine biosynthesis, choline => betaine (module M00555, complete in this genome):
Step 1: Choline => Betaine aldehyde. Choline + Oxygen + 2 Reduced ferredoxin + 2 H+ <=> Betaine aldehyde + 2 H2O + 2 Oxidized ferredoxin (R07409, EC 1.14.15.7). Catalysed by choline monooxygenase: 117925712.
Step 2: Betaine aldehyde => Betaine. Betaine aldehyde + NAD+ + H2O <=> Betaine + NADH + 2 H+ (R02565, EC 1.2.1.8). Catalysed by betaine-aldehyde dehydrogenase: 117904511, 117931204; aldehyde dehydrogenase family 7 member A1: 117922584, 117925129. Alternatively: Betaine aldehyde + NADP+ + H2O <=> Betaine + NADPH + 2 H+ (R02566, EC 1.2.1.8). Catalysed by betaine-aldehyde dehydrogenase: 117904511, 117931204; aldehyde dehydrogenase family 7 member A1: 117922584, 117925129.

Glycine cleavage system (module M00621, complete in this genome):
Step 1: Glycine + Lipoylprotein <=> [Protein]-S8-aminomethyldihydrolipoyllysine + CO2 (R03425, EC 1.4.4.2). Catalysed by glycine cleavage system P protein (glycine dehydrogenase): 117912556, 117925023.
Step 2: [Protein]-S8-aminomethyldihydrolipoyllysine + Tetrahydrofolate <=> Dihydrolipoylprotein + 5,10-Methylenetetrahydrofolate + Ammonia (R04125, EC 2.1.2.10). Catalysed by glycine cleavage system T protein (aminomethyltransferase): 117923984.
Step 3: Dihydrolipoylprotein => Lipoylprotein. Dihydrolipoylprotein + NAD+ <=> Lipoylprotein + NADH + H+ (R03815, EC 1.8.1.4). Catalysed by dihydrolipoyl dehydrogenase: 117914863, 117914956, 117929810.
Step 4: From the substrate of step 2: Glycine + Tetrahydrofolate => Ammonia + 5,10-Methylenetetrahydrofolate. Glycine + Tetrahydrofolate + NAD+ <=> 5,10-Methylenetetrahydrofolate + Ammonia + CO2 + NADH + H+ (R01221, EC 1.4.1.27). Catalysed by glycine cleavage system P protein (glycine dehydrogenase): 117912556, 117925023; dihydrolipoyl dehydrogenase: 117914863, 117914956, 117929810; glycine cleavage system T protein (aminomethyltransferase): 117923984; glycine cleavage system H protein: 117906991, 117909074, 117927834.

Betaine degradation, bacteria, betaine => pyruvate (module M00975, partly present):
Step 1: Betaine => N,N-Dimethylglycine. Reaction R13016. No gene is listed for this step.
Step 2: N,N-Dimethylglycine => Sarcosine. Reaction R01564 or R01565 or R13028. No gene is listed for this step.
Step 3: Sarcosine => Glycine. Sarcosine + H2O + Oxygen <=> Glycine + Formaldehyde + Hydrogen peroxide (R00610, EC 1.5.3.1). Catalysed by sarcosine oxidase / L-pipecolate oxidase: 117913650.
Step 4: Glycine <=> L-Serine. 5,10-Methylenetetrahydrofolate + Glycine + H2O <=> Tetrahydrofolate + L-Serine (R00945, EC 2.1.2.1). Catalysed by glycine hydroxymethyltransferase: 117906511, 117906787, 117913437, 117914617, 117918841, 117926711.
Step 5: L-Serine => Pyruvate. L-Serine <=> Pyruvate + Ammonia (R00220, EC 4.3.1.19). Catalysed by threonine dehydratase: 117920782.

Further reactions:
* L-Threonine <=> Glycine. L-Threonine <=> Glycine + Acetaldehyde (R00751, EC 4.1.2.48). Catalysed by threonine aldolase: 117930917.
* Aminoacetone => Methylglyoxal. Aminoacetone + H2O + Oxygen <=> Methylglyoxal + Ammonia + Hydrogen peroxide (R02529, EC 1.4.3.21). Catalysed by primary-amine oxidase: 117906391, 117914243, 117914474, 117915022, 117915096, 117915349, 117915461, 117933083, 117934397.
* Glycine <=> Glyoxylate. Glycine + 2-Oxoglutarate <=> Glyoxylate + L-Glutamate (R00372, EC 2.6.1.4, 2.6.1.44). Catalysed by alanine-glyoxylate transaminase / (R)-3-amino-2-methylpropionate-pyruvate transaminase: 117916925, 117919030, 117919662; alanine-glyoxylate transaminase / serine-glyoxylate transaminase / serine-pyruvate transaminase: 117916508; glutamate--glyoxylate aminotransferase: 117913055.
* Glycine <=> L-Allothreonine. L-Allothreonine <=> Glycine + Acetaldehyde (R06171, EC 4.1.2.48). Catalysed by threonine aldolase: 117930917.
* L-Threonine => 2-Oxobutanoate. L-Threonine <=> 2-Oxobutanoate + Ammonia (R00996, EC 4.3.1.19). Catalysed by threonine dehydratase: 117920782.
* L-Serine <=> Hydroxypyruvate. L-Serine + Pyruvate <=> Hydroxypyruvate + L-Alanine (R00585, EC 2.6.1.51). Catalysed by alanine-glyoxylate transaminase / serine-glyoxylate transaminase / serine-pyruvate transaminase: 117916508.
* L-Serine <=> Glycine. L-Serine + Glyoxylate <=> Hydroxypyruvate + Glycine (R00588, EC 2.6.1.45). Catalysed by alanine-glyoxylate transaminase / serine-glyoxylate transaminase / serine-pyruvate transaminase: 117916508.
* L-Serine <=> D-Serine (R00589, EC 5.1.1.18). Catalysed by serine racemase: 117931615.
* L-Serine => L-Tryptophan. L-Serine + Indoleglycerol phosphate <=> L-Tryptophan + D-Glyceraldehyde 3-phosphate + H2O (R02722, EC 4.2.1.20). Catalysed by tryptophan synthase alpha chain: 117919016; tryptophan synthase beta chain: 117909522, 117922974; tryptophan synthase beta chain: 117931442.
* D-Glycerate <=> Hydroxypyruvate. D-Glycerate + NAD+ <=> Hydroxypyruvate + NADH + H+ (R01388, EC 1.1.1.29, 1.1.1.81). Catalysed by glycerate dehydrogenase: 117911924; glyoxylate/hydroxypyruvate reductase: 117904928, 117904937, 117922490, 117932819.
* D-Glycerate <=> Hydroxypyruvate. D-Glycerate + NADP+ <=> Hydroxypyruvate + NADPH + H+ (R01392, EC 1.1.1.79, 1.1.1.81). Catalysed by glyoxylate/hydroxypyruvate reductase: 117904928, 117904937, 117922490, 117932819.
* D-Glycerate => 3-Phospho-D-glycerate. ATP + D-Glycerate <=> ADP + 3-Phospho-D-glycerate (R01514, EC 2.7.1.31). Catalysed by D-glycerate 3-kinase: 117922783.
* 2-Phospho-D-glycerate <=> 3-Phospho-D-glycerate (R01518, EC 5.4.2.11, 5.4.2.12). Catalysed by 2,3-bisphosphoglycerate-dependent phosphoglycerate mutase: 117905335; 2,3-bisphosphoglycerate-independent phosphoglycerate mutase: 117920314; 2,3-bisphosphoglycerate-dependent phosphoglycerate mutase: 117917257.

Modules complete in this genome:
* Serine biosynthesis, glycerate-3P => serine (M00020)
* Threonine biosynthesis, aspartate => homoserine => threonine (M00018)
* Betaine biosynthesis, choline => betaine (M00555)
* Glycine cleavage system (M00621)
